Isoleucine, leucine, valine biosynthesis in Enterobacter cloacae sub cloacae ATCC 13047

Genome GCF_000025565.1 (Gammaproteobacteria); 11 of 11 orthologous groups present.

- IlvA, Threonine deaminase (COG1171; EC 4.3.1.19): ECL_RS22495 (WP_013098879.1, 329 aa), ECL_RS24955 (WP_014833732.1, 514 aa)
- IlvB, Acetolactate synthase large subunit (COG0028; EC 2.2.1.6): ECL_RS00175 (WP_013094808.1, 562 aa), ECL_RS04225 (WP_013095564.1, 574 aa), ECL_RS13660 (WP_013097335.1, 572 aa), ECL_RS15400 (WP_013097652.1, 559 aa), ECL_RS21200 (WP_013098641.1, 546 aa), ECL_RS24975 (WP_013099288.1, 548 aa)
- IlvH, Acetolactate synthase small subunit (COG0440; EC 2.2.1.6): ECL_RS00180 (WP_001171659.1, 95 aa), ECL_RS04230 (WP_008501994.1, 163 aa)
- IlvC, Ketol-acid reductoisomerase (COG0059; EC 1.1.1.86): ECL_RS24945 (WP_013099283.1, 491 aa)
- IlvD, Dihydroxyacid dehydratase (COG0129; EC 4.2.1.9): ECL_RS03245 (WP_013095374.1, 655 aa), ECL_RS07125 (WP_013096095.1, 603 aa), ECL_RS24960 (WP_013099286.1, 616 aa)
- LeuA, Isopropylmalate synthase (COG0119; EC 2.3.3.13): ECL_RS04210 (WP_013095562.1, 523 aa), ECL_RS20075 (WP_013098430.1, 551 aa)
- LeuC, 3-isopropylmalate dehydratase large subunit (COG0065; EC 4.2.1.33): ECL_RS04200 (WP_013095560.1, 466 aa), ECL_RS19805 (WP_013098376.1, 451 aa)
- LeuD, 3-isopropylmalate dehydratase small subunit (COG0066; EC 4.2.1.33): ECL_RS04195 (WP_013095559.1, 201 aa), ECL_RS19800 (WP_013098375.1, 179 aa)
- IlvE, Branched-chain amino acid aminotransferase (COG0115; EC 2.6.1.42): ECL_RS12460 (WP_013097118.1, 269 aa), ECL_RS24965 (WP_013099287.1, 309 aa)
- AspB, Alanine aminotransferase (COG0436; EC 2.6.1.2): ECL_RS10025 (WP_013096656.1, 389 aa), ECL_RS15195 (WP_013097611.1, 386 aa), ECL_RS18035 (WP_013098109.1, 404 aa), ECL_RS18490 (WP_013098178.1, 411 aa)
- TyrB, Aromatic amino acid transferase (COG1448; EC 2.6.1.57): ECL_RS01520 (WP_013095065.1, 397 aa), ECL_RS13390 (WP_013097288.1, 396 aa)
